Ethylene biosynthesis and signaling

Organism: Theobroma cacao
Source: Plant Reactome R-TCA-5225808

Inferred computationally, by protein orthology, from the curated rice pathway; names of forms and residue numbers follow that pathway's proteins.

Parent pathway: Hormone signaling, transport, and metabolism
Sub-pathways:
- Ethylene biosynthesis from methionine
- Ethylene mediated signaling

Participating genes (sub-pathways included) (12): TCM_000860, TCM_002179, TCM_004913, TCM_005265, TCM_005705, TCM_014845, TCM_015898, TCM_020821, TCM_026253, TCM_030320, TCM_034637, TCM_037704